Organism: Saccharolobus solfataricus P2. Proteins placed by automatic annotation (unreviewed entries).

Sub-pathway: 5-amino-1-(5-phospho-D-ribosyl)imidazole from N(2)-formyl-N(1)-(5-phospho-D-ribosyl)glycinamide
Step 1 of 2: phosphoribosylformylglycinamidine synthase (EC 6.3.5.3). Genes: purS (SSO6264, Q97ZQ8)
  N(2)-formyl-N(1)-(5-phospho-beta-D-ribosyl)glycinamide + L-glutamine + ATP + H2O = 2-formamido-N(1)-(5-O-phospho-beta-D-ribosyl)acetamidine + L-glutamate + ADP + phosphate + H(+) [RHEA:17129]

Sub-pathway: 5-amino-1-(5-phospho-D-ribosyl)imidazole-4-carboxamide from 5-amino-1-(5-phospho-D-ribosyl)imidazole-4-carboxylate
Step 2 of 2: adenylosuccinate lyase (EC 4.3.2.2). Genes: purB (SSO0240, Q980P8)
  (2S)-2-[5-amino-1-(5-phospho-beta-D-ribosyl)imidazole-4-carboxamido]succinate = 5-amino-1-(5-phospho-beta-D-ribosyl)imidazole-4-carboxamide + fumarate [RHEA:23920]
  N(6)-(1,2-dicarboxyethyl)-AMP = fumarate + AMP [RHEA:16853]

Sub-pathway: N(1)-(5-phospho-D-ribosyl)glycinamide from 5-phospho-alpha-D-ribose 1-diphosphate
Step 1 of 2: amidophosphoribosyltransferase (EC 2.4.2.14). Genes: purF-2 (SSO0633, Q7LXR3), purF-1 (SSO0632, Q7LXR4)
  5-phospho-beta-D-ribosylamine + L-glutamate + diphosphate = 5-phospho-alpha-D-ribose 1-diphosphate + L-glutamine + H2O [RHEA:14905]
Step 2 of 2: phosphoribosylamine--glycine ligase (EC 6.3.4.13). Genes: purD (SSO0635, Q7LXR2)
  5-phospho-beta-D-ribosylamine + glycine + ATP = N(1)-(5-phospho-beta-D-ribosyl)glycinamide + ADP + phosphate + H(+) [RHEA:17453]

Pathway: IMP biosynthesis via de novo pathway (purine metabolism) in Saccharolobus solfataricus P2.
